Iron-sulfur cluster biosynthesis in Ideonella livida

Class: Cofactor biosynthesis. Proteins placed by automatic annotation (unreviewed entries).

Member: cysteine desulfurase (EC 2.8.1.7). Genes: iscS (G3A44_09415, A0A7C9PGU9)
  (sulfur carrier)-H + L-cysteine = (sulfur carrier)-SH + L-alanine [RHEA:43892]
